Glycosylphosphatidylinositol(GPI)-anchor biosynthesis in Giardia intestinalis (strain ATCC 50803 / WB clone C6)
Subsystem of Path2Models BMID000000140944, a genome-scale metabolic model of Giardia intestinalis (strain ATCC 50803 / WB clone C6). It holds 4 reactions and 4 genes.
The model assigns no subsystems; reactions are grouped by the KEGG pathway of their KEGG reaction, so a group may be only a fragment of its pathway. Arrows are two-way because the pipeline did not curate directions.

reaction | equation | compartment | EC | gene rule | PMID
R05919_c | Dolichyl phosphate + MNXM9293 <=> Dolichyl phosphate D-mannose + MNXM9282 | intracellular | - | GL50803_17502 | -
MNXR36237_i | Dolichyl phosphate + MNXM9301 <=> Dolichyl phosphate D-mannose + MNXM9300 | intracellular | 2.4.1.- | GL50803_12174 | -
R05916_c | UDP + MNXM9315 <=> UDP-N-acetyl-alpha-D-glucosamine(2-) + a 1-phosphatidyl-1D-myo-inositol | intracellular | 2.4.1.198 | GL50803_113610 | -
MNXR59966_i | sn-glycero-3-phosphoethanolamine zwitterion + MNXM9331 <=> MNXM13363 + 1,2-diacyl-sn-glycerol | intracellular | 2.7.-.- | GL50803_14975 | -

Genes: GL50803_17502, GL50803_113610, GL50803_12174, GL50803_14975